Coenzyme A biosynthesis in Nostoc minutum NIES-26

Class: Cofactor biosynthesis. Proteins placed by automatic annotation (unreviewed entries).

Sub-pathway: CoA from (R)-pantothenate
Step 1 of 5: pantothenate kinase (EC 2.7.1.33). Genes: coaX (A6770_23290, A0A367QYZ9)
  (R)-pantothenate + ATP = (R)-4'-phosphopantothenate + ADP + H(+) [RHEA:16373]
Step 3 of 5: phosphopantothenoylcysteine decarboxylase (EC 4.1.1.36); phosphopantothenate--cysteine ligase (CTP) (EC 6.3.2.5). Genes: coaBC (A6770_25645, A0A367QTJ3)
  N-[(R)-4-phosphopantothenoyl]-L-cysteine + H(+) = (R)-4'-phosphopantetheine + CO2 [RHEA:16793]
  (R)-4'-phosphopantothenate + L-cysteine + CTP = N-[(R)-4-phosphopantothenoyl]-L-cysteine + CMP + diphosphate + H(+) [RHEA:19397]
Step 4 of 5: pantetheine-phosphate adenylyltransferase (EC 2.7.7.3). Genes: coaD (A6770_12995, A0A367RS18)
  (R)-4'-phosphopantetheine + ATP + H(+) = 3'-dephospho-CoA + diphosphate [RHEA:19801]
Step 5 of 5: dephospho-CoA kinase (EC 2.7.1.24). Genes: coaE (A6770_33265, A0A367Q1F8)
  3'-dephospho-CoA + ATP = ADP + CoA + H(+) [RHEA:18245]
